Nitrogen metabolism - Ferruginibacter albus
KEGG pathway fei00910
Organism: Ferruginibacter albus (Prokaryotes > Bacteria > Bacteroidota > Ferruginibacter)
Projected from a reference pathway through KEGG orthologs, so not all of it need apply to this organism.
Class: Metabolism > Energy metabolism

## Reactions
- Ammonia => L-Glutamine. ATP + L-Glutamate + Ammonia <=> ADP + Orthophosphate + L-Glutamine (R00253, EC 6.3.1.2). Catalysed by glutamine synthetase: K9M53_02945, K9M53_12365, K9M53_12370.
- L-Glutamate <=> Ammonia. L-Glutamate + NAD+ + H2O <=> 2-Oxoglutarate + Ammonia + NADH + H+ (R00243, EC 1.4.1.3). Catalysed by glutamate dehydrogenase (NAD(P)+): K9M53_02330.
- L-Glutamate <=> Ammonia. L-Glutamate + NADP+ + H2O <=> 2-Oxoglutarate + Ammonia + NADPH + H+ (R00248, EC 1.4.1.13, 1.4.1.3). Catalysed by glutamate dehydrogenase (NAD(P)+): K9M53_02330; glutamate synthase (NADPH) large chain: gltB (K9M53_04865); glutamate synthase (NADPH) small chain: K9M53_04870.
- L-Glutamine => L-Glutamate. 2 L-Glutamate + NADP+ <=> L-Glutamine + 2-Oxoglutarate + NADPH + H+ (R00114, EC 1.4.1.13). Catalysed by glutamate synthase (NADPH) large chain: gltB; glutamate synthase (NADPH) small chain: K9M53_04870.
- CO2 => HCO3-. HCO3- + H+ <=> CO2 + H2O (R10092, EC 4.2.1.1). Catalysed by carbonic anhydrase: K9M53_15855.
